Glycolysis in Corynebacterium camporealensis

Class: Carbohydrate degradation. Proteins placed by automatic annotation (unreviewed entries).

Sub-pathway: D-glyceraldehyde 3-phosphate and glycerone phosphate from D-glucose
Step 2 of 4: glucose-6-phosphate isomerase (EC 5.3.1.9). Genes: pgi (UL81_03700, A0A0F6QW24)
  alpha-D-glucose 6-phosphate = beta-D-fructose 6-phosphate [RHEA:11816]
Step 3 of 4: 6-phosphofructokinase (EC 2.7.1.11). Genes: pfkA (UL81_05165, A0A0F6QWK0)
  beta-D-fructose 6-phosphate + ATP = beta-D-fructose 1,6-bisphosphate + ADP + H(+) [RHEA:16109]
Step 4 of 4: fructose-bisphosphate aldolase (EC 4.1.2.13). Genes: fba (UL81_10345, A0A0F6QZR6)
  beta-D-fructose 1,6-bisphosphate = D-glyceraldehyde 3-phosphate + dihydroxyacetone phosphate [RHEA:14729]

Sub-pathway: D-glyceraldehyde 3-phosphate from glycerone phosphate
Step 1 of 1: triose-phosphate isomerase (EC 5.3.1.1). Genes: tpiA (UL81_06285, A0A0F6QWX3)
  D-glyceraldehyde 3-phosphate = dihydroxyacetone phosphate [RHEA:18585]

Sub-pathway: pyruvate from D-glyceraldehyde 3-phosphate
Step 2 of 5: phosphoglycerate kinase (EC 2.7.2.3). Genes: pgk (UL81_06290, A0A0F6TB61)
  (2R)-3-phosphoglycerate + ATP = (2R)-3-phospho-glyceroyl phosphate + ADP [RHEA:14801]
Step 3 of 5: phosphoglycerate mutase (2,3-diphosphoglycerate-dependent) (EC 5.4.2.11); phosphoglycerate mutase (2,3-diphosphoglycerate-independent) (EC 5.4.2.12). Genes: gpmA (UL81_01265, A0A0F6QWR3)
  (2R)-2-phosphoglycerate = (2R)-3-phosphoglycerate [RHEA:15901]
Step 4 of 5: phosphopyruvate hydratase (EC 4.2.1.11). Genes: eno (UL81_04215, A0A0F6QVF8)
  (2R)-2-phosphoglycerate = phosphoenolpyruvate + H2O [RHEA:10164]
Step 5 of 5: pyruvate kinase (EC 2.7.1.40). Genes: pyk (UL81_07545, A0A0F6TBJ8)
  pyruvate + ATP = phosphoenolpyruvate + ADP + H(+) [RHEA:18157]
